Organism: Eragrostis tef
Source: PlantRegMap (part 5 of 5)
Method: promoter motif matches that lie in conserved elements or pass the FunTFBS conservation filter

Targets with a motif in a conserved element, continued:
snap_masked-scaffold770-abinit-gene-0.20, maker-scaffold9896-snap-gene-0.37, maker-scaffold4893-snap-gene-1.16, snap_masked-scaffold2857-abinit-gene-0.15, maker-scaffold3856-snap-gene-1.10, maker-scaffold977-snap-gene-0.36, maker-scaffold1636-augustus-gene-1.36, maker-scaffold11-snap-gene-1.36, maker-scaffold7208-snap-gene-0.34, snap_masked-scaffold9343-abinit-gene-0.6, maker-scaffold3548-augustus-gene-1.47, maker-scaffold4270-snap-gene-0.29, maker-scaffold9786-augustus-gene-0.30, maker-scaffold3706-snap-gene-0.36, maker-scaffold1468-augustus-gene-0.37, maker-scaffold456-snap-gene-1.47, augustus_masked-scaffold8935-abinit-gene-0.0, maker-scaffold1937-snap-gene-0.36, maker-scaffold2838-augustus-gene-0.31, augustus_masked-scaffold21-abinit-gene-3.6, maker-scaffold2779-augustus-gene-1.48, maker-scaffold6774-augustus-gene-1.32, augustus_masked-scaffold1145-abinit-gene-1.13, maker-scaffold1366-snap-gene-0.35, snap_masked-scaffold1850-abinit-gene-0.15,
maker-scaffold2194-augustus-gene-1.26, maker-scaffold330-snap-gene-0.46, maker-scaffold1402-augustus-gene-1.32, augustus_masked-scaffold1050-abinit-gene-0.6, maker-scaffold11185-snap-gene-0.27, maker-scaffold12089-augustus-gene-0.31, maker-scaffold4627-snap-gene-1.48, maker-scaffold1649-augustus-gene-1.41, maker-scaffold10948-augustus-gene-0.25, maker-scaffold8077-snap-gene-1.49, maker-scaffold4696-augustus-gene-1.41, maker-scaffold482-snap-gene-1.27, snap_masked-scaffold14053-abinit-gene-0.12, maker-scaffold574-snap-gene-1.33, augustus_masked-scaffold6829-abinit-gene-0.4, augustus_masked-scaffold883-abinit-gene-2.5, snap_masked-scaffold11304-abinit-gene-0.5, maker-scaffold11605-augustus-gene-0.43, maker-scaffold2810-snap-gene-0.29, maker-scaffold6004-snap-gene-1.60, augustus_masked-scaffold958-abinit-gene-0.5, augustus_masked-scaffold7689-abinit-gene-0.4, maker-scaffold4465-augustus-gene-0.27, augustus_masked-scaffold2360-abinit-gene-3.2, maker-scaffold12077-augustus-gene-0.52,
snap_masked-scaffold2600-abinit-gene-0.16, maker-scaffold2749-snap-gene-0.45, maker-scaffold5012-snap-gene-0.16, augustus_masked-scaffold4003-abinit-gene-0.6, maker-scaffold145-snap-gene-0.11, maker-scaffold2414-snap-gene-0.40, maker-scaffold324-augustus-gene-1.29, snap_masked-scaffold738-abinit-gene-2.17, maker-scaffold1734-augustus-gene-0.34, augustus_masked-scaffold3829-abinit-gene-0.3, maker-scaffold5889-snap-gene-1.11, maker-scaffold10091-snap-gene-0.22, maker-scaffold434-augustus-gene-0.27, maker-scaffold2742-snap-gene-0.27, maker-scaffold560-snap-gene-0.36, snap_masked-scaffold7252-abinit-gene-0.25, maker-scaffold3530-snap-gene-0.15, maker-scaffold48-augustus-gene-2.38, maker-scaffold3483-snap-gene-1.28, maker-scaffold1523-snap-gene-0.32, maker-scaffold13065-snap-gene-0.31, snap_masked-scaffold9522-abinit-gene-0.3, maker-scaffold2583-augustus-gene-1.19, maker-scaffold4452-augustus-gene-1.42, augustus_masked-scaffold3736-abinit-gene-0.5,
augustus_masked-scaffold798-abinit-gene-0.5, maker-scaffold1538-snap-gene-0.33, maker-scaffold116-augustus-gene-0.35, augustus_masked-scaffold5146-abinit-gene-0.5, maker-scaffold9640-augustus-gene-0.30, maker-scaffold900-augustus-gene-0.25, augustus_masked-scaffold2858-abinit-gene-0.2, maker-scaffold241-snap-gene-0.27, maker-scaffold202-augustus-gene-1.31, maker-scaffold4627-augustus-gene-0.35, maker-scaffold780-snap-gene-1.30, maker-scaffold5337-augustus-gene-0.10, snap_masked-scaffold4798-abinit-gene-0.25, snap_masked-scaffold2018-abinit-gene-0.14, maker-scaffold3280-augustus-gene-2.23, augustus_masked-scaffold1013-abinit-gene-1.0, maker-scaffold3081-snap-gene-1.22, augustus_masked-scaffold6185-abinit-gene-0.5, maker-scaffold4571-augustus-gene-0.20, maker-scaffold1976-augustus-gene-2.35, augustus_masked-scaffold2615-abinit-gene-3.5, maker-scaffold4216-snap-gene-1.40, maker-scaffold2858-snap-gene-0.16, maker-scaffold2449-snap-gene-1.47, maker-scaffold1455-augustus-gene-1.26,
augustus_masked-scaffold968-abinit-gene-0.5, augustus_masked-scaffold1344-abinit-gene-0.4, maker-scaffold4608-augustus-gene-0.35, maker-scaffold740-augustus-gene-0.32, snap_masked-scaffold5033-abinit-gene-0.12, maker-scaffold7689-augustus-gene-0.49, snap_masked-scaffold4523-abinit-gene-0.28, maker-scaffold7415-snap-gene-0.30, maker-scaffold1363-snap-gene-0.47, maker-scaffold3161-augustus-gene-0.52, snap_masked-scaffold12446-abinit-gene-0.9, maker-scaffold5498-augustus-gene-1.30, maker-scaffold2134-augustus-gene-0.28, maker-scaffold7837-augustus-gene-0.25, augustus_masked-scaffold3610-abinit-gene-0.5, maker-scaffold7619-augustus-gene-0.39, maker-scaffold1362-snap-gene-0.50, maker-scaffold1224-snap-gene-0.26, augustus_masked-scaffold7009-abinit-gene-2.5, maker-scaffold8454-augustus-gene-0.12, augustus_masked-scaffold2444-abinit-gene-0.5, augustus_masked-scaffold6582-abinit-gene-0.0, snap_masked-scaffold3223-abinit-gene-2.41, snap_masked-scaffold7047-abinit-gene-0.11, maker-scaffold4655-augustus-gene-0.38,
snap_masked-scaffold7619-abinit-gene-1.5, augustus_masked-scaffold5160-abinit-gene-0.5, maker-scaffold1281-snap-gene-1.60, maker-scaffold7591-snap-gene-1.53, maker-scaffold6577-augustus-gene-0.19, maker-scaffold1508-augustus-gene-0.26, maker-scaffold2914-augustus-gene-0.26, maker-scaffold6634-augustus-gene-0.15, maker-scaffold13416-augustus-gene-0.7, snap_masked-scaffold1872-abinit-gene-0.26, maker-scaffold2871-snap-gene-1.52, maker-scaffold5820-snap-gene-0.34, augustus_masked-scaffold58-abinit-gene-0.8, maker-scaffold2718-augustus-gene-0.32, maker-scaffold10711-augustus-gene-0.16, snap_masked-scaffold4946-abinit-gene-1.15, maker-scaffold3407-snap-gene-0.8, maker-scaffold7598-snap-gene-1.19, maker-scaffold3908-augustus-gene-2.28, maker-scaffold504-snap-gene-2.57, snap_masked-scaffold1372-abinit-gene-0.17, augustus_masked-scaffold2924-abinit-gene-0.9, maker-scaffold1345-snap-gene-0.50, maker-scaffold14489-snap-gene-0.28, maker-scaffold9927-snap-gene-0.24,
maker-scaffold6708-augustus-gene-0.6, snap_masked-scaffold1109-abinit-gene-0.21, maker-scaffold2497-augustus-gene-0.41, maker-scaffold2360-augustus-gene-1.44, maker-scaffold5929-snap-gene-0.35, maker-scaffold2252-augustus-gene-0.49, maker-scaffold5032-augustus-gene-0.23, snap_masked-scaffold1945-abinit-gene-0.29, augustus_masked-scaffold3145-abinit-gene-0.0, maker-scaffold6441-snap-gene-0.25, maker-scaffold1292-snap-gene-0.34, maker-scaffold2267-augustus-gene-1.26, maker-scaffold3255-augustus-gene-0.41, maker-scaffold3553-augustus-gene-0.18, augustus_masked-scaffold2676-abinit-gene-0.11, maker-scaffold4423-snap-gene-1.6, maker-scaffold7119-augustus-gene-0.20, maker-scaffold3829-snap-gene-0.55, maker-scaffold451-snap-gene-0.43, maker-scaffold2021-snap-gene-0.33, maker-scaffold1609-augustus-gene-0.26, augustus_masked-scaffold7462-abinit-gene-0.9, augustus_masked-scaffold1165-abinit-gene-0.1, maker-scaffold2281-augustus-gene-0.30, maker-scaffold13964-snap-gene-0.20,
maker-scaffold2528-snap-gene-0.34, maker-scaffold1346-snap-gene-0.64, maker-scaffold4431-augustus-gene-3.42, maker-scaffold7178-snap-gene-0.21, maker-scaffold1575-snap-gene-0.23, maker-scaffold11062-snap-gene-0.22, maker-scaffold3889-augustus-gene-1.18, maker-scaffold3908-augustus-gene-2.26, snap_masked-scaffold1003-abinit-gene-0.16, augustus_masked-scaffold4023-abinit-gene-0.14, augustus_masked-scaffold3548-abinit-gene-2.2, maker-scaffold321-augustus-gene-1.35, maker-scaffold5110-augustus-gene-0.27, maker-scaffold3963-augustus-gene-0.10, maker-scaffold714-snap-gene-1.56, maker-scaffold4589-augustus-gene-1.26, maker-scaffold5897-snap-gene-0.34, augustus_masked-scaffold367-abinit-gene-0.1, maker-scaffold1899-augustus-gene-1.24, maker-scaffold297-augustus-gene-1.44, maker-scaffold633-snap-gene-0.38, maker-scaffold7379-augustus-gene-1.39, snap_masked-scaffold8837-abinit-gene-0.31, maker-scaffold740-snap-gene-1.37, maker-scaffold9070-augustus-gene-0.9,
maker-scaffold5159-augustus-gene-1.40, maker-scaffold2788-snap-gene-1.49, snap_masked-scaffold1152-abinit-gene-2.33, maker-scaffold1992-augustus-gene-0.27, augustus_masked-scaffold115-abinit-gene-2.4, snap_masked-scaffold430-abinit-gene-0.19, snap_masked-scaffold6862-abinit-gene-0.12, maker-scaffold4687-augustus-gene-0.30, snap_masked-scaffold1818-abinit-gene-1.36, maker-scaffold2154-snap-gene-1.26, augustus_masked-scaffold3813-abinit-gene-0.9, maker-scaffold6517-augustus-gene-1.17, maker-scaffold2227-augustus-gene-0.34, maker-scaffold3223-augustus-gene-0.31, maker-scaffold202-snap-gene-1.36, maker-scaffold138-augustus-gene-0.45, maker-scaffold4897-snap-gene-0.30, maker-scaffold4318-augustus-gene-0.26, maker-scaffold1697-snap-gene-2.49, maker-scaffold3048-augustus-gene-0.25, maker-scaffold226-augustus-gene-2.17, augustus_masked-scaffold2739-abinit-gene-1.0, snap_masked-scaffold4895-abinit-gene-1.15, maker-scaffold2466-snap-gene-0.33, maker-scaffold15326-augustus-gene-0.22,
maker-scaffold7109-snap-gene-0.34, maker-scaffold297-augustus-gene-1.40, maker-scaffold3515-snap-gene-0.27, maker-scaffold5435-snap-gene-1.20, snap_masked-scaffold1146-abinit-gene-1.18, maker-scaffold4983-snap-gene-0.39, maker-scaffold1728-snap-gene-0.42, maker-scaffold1069-snap-gene-0.26, maker-scaffold304-augustus-gene-2.44, maker-scaffold3392-snap-gene-0.64, maker-scaffold9171-snap-gene-0.24, maker-scaffold4316-augustus-gene-1.42, maker-scaffold2698-augustus-gene-0.35, maker-scaffold2698-augustus-gene-0.32, maker-scaffold525-snap-gene-2.37, maker-scaffold2856-augustus-gene-0.24, maker-scaffold37-snap-gene-0.45, maker-scaffold3378-augustus-gene-1.39, maker-scaffold4654-snap-gene-0.30, maker-scaffold14755-augustus-gene-0.20, maker-scaffold4708-snap-gene-0.21, maker-scaffold3628-snap-gene-0.39, maker-scaffold2395-snap-gene-1.29, maker-scaffold2525-augustus-gene-0.27, maker-scaffold375-snap-gene-1.34,
augustus_masked-scaffold461-abinit-gene-0.15, maker-scaffold7109-augustus-gene-0.30, maker-scaffold409-augustus-gene-2.51, maker-scaffold4974-augustus-gene-1.8, snap_masked-scaffold3223-abinit-gene-0.18, snap_masked-scaffold99-abinit-gene-0.25, maker-scaffold4380-augustus-gene-2.27, maker-scaffold18379-augustus-gene-0.7, snap_masked-scaffold5297-abinit-gene-0.26, maker-scaffold2790-snap-gene-1.40, maker-scaffold4722-augustus-gene-0.28, snap_masked-scaffold388-abinit-gene-0.15, maker-scaffold629-snap-gene-0.32, maker-scaffold5530-augustus-gene-0.32, maker-scaffold5550-augustus-gene-1.40, maker-scaffold1257-augustus-gene-0.42, maker-scaffold5159-snap-gene-1.49, maker-scaffold525-augustus-gene-1.28, maker-scaffold2676-snap-gene-0.68, maker-scaffold3291-augustus-gene-0.32, maker-scaffold4798-augustus-gene-0.31, maker-scaffold3167-snap-gene-1.66, maker-scaffold6384-augustus-gene-0.27, maker-scaffold6823-snap-gene-0.37, snap_masked-scaffold4944-abinit-gene-1.21,
maker-scaffold2028-augustus-gene-1.31, maker-scaffold2428-augustus-gene-1.27, snap_masked-scaffold48-abinit-gene-4.14, maker-scaffold127-augustus-gene-0.18, maker-scaffold4314-augustus-gene-4.13, maker-scaffold4578-snap-gene-1.11, maker-scaffold6670-snap-gene-0.41, snap_masked-scaffold5768-abinit-gene-2.7, maker-scaffold3763-snap-gene-1.51, snap_masked-scaffold3121-abinit-gene-0.2, augustus_masked-scaffold7344-abinit-gene-0.3, maker-scaffold6518-snap-gene-0.39, maker-scaffold7245-snap-gene-0.45, maker-scaffold7705-augustus-gene-0.24, maker-scaffold3463-augustus-gene-0.34, maker-scaffold428-augustus-gene-0.21, maker-scaffold1523-augustus-gene-4.9, maker-scaffold12373-snap-gene-0.15, maker-scaffold682-snap-gene-0.47, maker-scaffold10080-snap-gene-0.50, maker-scaffold1292-augustus-gene-1.39, maker-scaffold932-augustus-gene-0.33, maker-scaffold4823-snap-gene-0.48, maker-scaffold75-augustus-gene-0.27, maker-scaffold744-snap-gene-1.20,
augustus_masked-scaffold6009-abinit-gene-0.4, augustus_masked-scaffold3901-abinit-gene-1.16, maker-scaffold409-snap-gene-2.70, maker-scaffold1027-augustus-gene-0.22, augustus_masked-scaffold3774-abinit-gene-0.2, maker-scaffold10152-augustus-gene-0.11, maker-scaffold2871-augustus-gene-0.28, maker-scaffold11060-snap-gene-0.38, maker-scaffold9623-snap-gene-0.34, maker-scaffold202-augustus-gene-0.25, maker-scaffold2572-snap-gene-1.36, maker-scaffold1892-augustus-gene-2.10, maker-scaffold1118-snap-gene-1.35, augustus_masked-scaffold3805-abinit-gene-0.7, snap_masked-scaffold6167-abinit-gene-0.16, augustus_masked-scaffold3882-abinit-gene-0.0, maker-scaffold3775-snap-gene-0.32, maker-scaffold1278-snap-gene-0.45, maker-scaffold929-snap-gene-0.25, maker-scaffold4880-augustus-gene-0.13, maker-scaffold4651-augustus-gene-0.23, maker-scaffold3333-snap-gene-0.58, snap_masked-scaffold6039-abinit-gene-0.28, augustus_masked-scaffold1098-abinit-gene-0.5, maker-scaffold2788-snap-gene-3.46,
maker-scaffold5896-snap-gene-0.29, snap_masked-scaffold1039-abinit-gene-4.11, maker-scaffold2917-augustus-gene-0.33, maker-scaffold1575-augustus-gene-0.22, augustus_masked-scaffold116-abinit-gene-0.14, maker-scaffold2666-augustus-gene-0.24, maker-scaffold2224-snap-gene-2.42, maker-scaffold1336-augustus-gene-0.37, maker-scaffold169-augustus-gene-0.31, maker-scaffold5860-augustus-gene-0.29, maker-scaffold917-snap-gene-0.36, maker-scaffold6645-augustus-gene-0.20, snap_masked-scaffold2910-abinit-gene-1.31, maker-scaffold8-augustus-gene-0.50, maker-scaffold8679-augustus-gene-0.24, maker-scaffold610-augustus-gene-2.50, maker-scaffold8601-snap-gene-0.41, maker-scaffold409-snap-gene-2.69, maker-scaffold2227-augustus-gene-1.42, maker-scaffold11270-augustus-gene-0.33, maker-scaffold16304-snap-gene-0.15, maker-scaffold12681-snap-gene-0.7, maker-scaffold2824-snap-gene-0.17, maker-scaffold494-snap-gene-1.32, maker-scaffold3326-augustus-gene-0.39,
maker-scaffold2397-snap-gene-2.48, snap_masked-scaffold5744-abinit-gene-1.7, maker-scaffold4605-snap-gene-0.41, maker-scaffold119-snap-gene-1.47, maker-scaffold7746-augustus-gene-1.13, maker-scaffold6139-snap-gene-1.33, maker-scaffold4271-augustus-gene-0.24, maker-scaffold243-augustus-gene-1.26, maker-scaffold7505-augustus-gene-0.36, maker-scaffold1145-augustus-gene-1.31, maker-scaffold5062-snap-gene-0.40, maker-scaffold1051-augustus-gene-0.55, snap_masked-scaffold3167-abinit-gene-0.33, snap_masked-scaffold19-abinit-gene-1.10, maker-scaffold10839-augustus-gene-0.24, snap_masked-scaffold6056-abinit-gene-0.6, maker-scaffold1316-snap-gene-1.45, maker-scaffold1510-augustus-gene-0.33, maker-scaffold1618-snap-gene-0.27, maker-scaffold2091-augustus-gene-0.13, maker-scaffold7116-augustus-gene-0.22, maker-scaffold2871-augustus-gene-1.37, augustus_masked-scaffold5373-abinit-gene-0.7, augustus_masked-scaffold3674-abinit-gene-0.11, maker-scaffold5151-augustus-gene-0.25,
maker-scaffold1017-snap-gene-0.27, maker-scaffold5472-snap-gene-1.22, maker-scaffold4165-snap-gene-1.22, maker-scaffold6183-augustus-gene-0.16, maker-scaffold7922-snap-gene-0.48, maker-scaffold1028-snap-gene-1.36, maker-scaffold2728-snap-gene-0.24, augustus_masked-scaffold7562-abinit-gene-0.4, maker-scaffold12477-augustus-gene-0.17, maker-scaffold722-snap-gene-3.38, maker-scaffold525-snap-gene-3.51, maker-scaffold651-augustus-gene-1.19, augustus_masked-scaffold482-abinit-gene-0.6, maker-scaffold3247-snap-gene-0.36, maker-scaffold5889-augustus-gene-0.25, augustus_masked-scaffold5275-abinit-gene-1.0, maker-scaffold3141-augustus-gene-1.20, maker-scaffold2926-snap-gene-1.20, maker-scaffold1073-augustus-gene-1.38, maker-scaffold15414-augustus-gene-0.9, snap_masked-scaffold868-abinit-gene-1.12, maker-scaffold7073-snap-gene-1.19, maker-scaffold1949-snap-gene-0.32, maker-scaffold3135-augustus-gene-0.27, maker-scaffold3635-snap-gene-0.30,
maker-scaffold5565-snap-gene-0.38, maker-scaffold4252-snap-gene-0.53, maker-scaffold9806-augustus-gene-0.27, snap_masked-scaffold1316-abinit-gene-0.32, maker-scaffold594-augustus-gene-1.16, maker-scaffold5490-augustus-gene-0.33, augustus_masked-scaffold18-abinit-gene-0.5, augustus_masked-scaffold10956-abinit-gene-0.1, maker-scaffold3524-snap-gene-0.26, maker-scaffold7009-augustus-gene-1.34, maker-scaffold13570-snap-gene-0.21, augustus_masked-scaffold6523-abinit-gene-1.1, maker-scaffold231-snap-gene-1.42, maker-scaffold586-snap-gene-0.40, maker-scaffold15879-augustus-gene-0.11, maker-scaffold624-snap-gene-1.36, maker-scaffold3312-snap-gene-0.31, maker-scaffold2976-augustus-gene-1.11, maker-scaffold1882-snap-gene-0.44, augustus_masked-scaffold1986-abinit-gene-0.3, augustus_masked-scaffold682-abinit-gene-0.2, maker-scaffold3392-snap-gene-0.75, maker-scaffold13768-augustus-gene-0.5, snap_masked-scaffold13376-abinit-gene-0.3, maker-scaffold7013-snap-gene-1.11,
maker-scaffold2790-snap-gene-1.38, maker-scaffold8765-augustus-gene-0.24, maker-scaffold5246-snap-gene-1.5, maker-scaffold5202-snap-gene-0.49, augustus_masked-scaffold1301-abinit-gene-1.8, maker-scaffold269-augustus-gene-0.36, maker-scaffold1240-snap-gene-1.56, maker-scaffold5572-augustus-gene-0.29, maker-scaffold462-snap-gene-3.56, snap_masked-scaffold5350-abinit-gene-0.25, maker-scaffold3761-augustus-gene-0.46, maker-scaffold696-augustus-gene-0.28, maker-scaffold3541-augustus-gene-1.53, snap_masked-scaffold3652-abinit-gene-0.22, snap_masked-scaffold6440-abinit-gene-0.15, augustus_masked-scaffold287-abinit-gene-0.6, maker-scaffold159-augustus-gene-1.52, maker-scaffold5165-augustus-gene-0.16, maker-scaffold4970-snap-gene-0.43, maker-scaffold6812-snap-gene-1.39, maker-scaffold5306-augustus-gene-1.33, maker-scaffold5306-snap-gene-2.56, maker-scaffold4845-augustus-gene-0.14, maker-scaffold6766-snap-gene-0.27, maker-scaffold1867-snap-gene-0.47,
maker-scaffold3106-snap-gene-0.56, maker-scaffold5373-augustus-gene-0.28, augustus_masked-scaffold1016-abinit-gene-0.6, maker-scaffold62-augustus-gene-0.33, maker-scaffold94-augustus-gene-0.42, maker-scaffold4340-augustus-gene-0.19, maker-scaffold1769-snap-gene-1.27, maker-scaffold1813-snap-gene-1.31, snap_masked-scaffold5306-abinit-gene-0.30, maker-scaffold2244-augustus-gene-2.28, maker-scaffold106-snap-gene-1.30, maker-scaffold6167-augustus-gene-1.23, maker-scaffold7922-augustus-gene-0.36, maker-scaffold458-snap-gene-1.49, maker-scaffold13211-snap-gene-0.6, maker-scaffold6361-snap-gene-1.8, maker-scaffold1054-snap-gene-0.35, maker-scaffold9972-augustus-gene-1.39, maker-scaffold5089-snap-gene-0.42, maker-scaffold794-augustus-gene-0.17, maker-scaffold1658-augustus-gene-0.45, maker-scaffold4380-augustus-gene-2.23, maker-scaffold4459-augustus-gene-0.7, maker-scaffold8270-augustus-gene-0.37, augustus_masked-scaffold7863-abinit-gene-0.1,
maker-scaffold456-augustus-gene-0.35, snap_masked-scaffold7047-abinit-gene-0.12, maker-scaffold789-snap-gene-0.28, maker-scaffold5210-augustus-gene-0.27, augustus_masked-scaffold3524-abinit-gene-1.1, maker-scaffold2192-augustus-gene-1.31, maker-scaffold1113-snap-gene-0.35, snap_masked-scaffold4671-abinit-gene-2.9, maker-scaffold4523-augustus-gene-0.32, maker-scaffold2961-augustus-gene-1.20, snap_masked-scaffold1882-abinit-gene-1.14, maker-scaffold3020-augustus-gene-0.30, snap_masked-scaffold11114-abinit-gene-0.35, maker-scaffold4370-snap-gene-0.20, maker-scaffold9064-augustus-gene-1.26, augustus_masked-scaffold4599-abinit-gene-1.12, maker-scaffold469-augustus-gene-0.22, snap_masked-scaffold12409-abinit-gene-0.15, maker-scaffold6812-augustus-gene-0.32, snap_masked-scaffold4288-abinit-gene-0.34, maker-scaffold3853-snap-gene-0.33, maker-scaffold3430-snap-gene-0.44, maker-scaffold10236-snap-gene-0.52, maker-scaffold6915-augustus-gene-0.33, maker-scaffold106-snap-gene-1.38,
augustus_masked-scaffold3453-abinit-gene-0.0, maker-scaffold1909-snap-gene-0.25, maker-scaffold15414-snap-gene-0.10, maker-scaffold2449-snap-gene-0.44, maker-scaffold5929-snap-gene-0.36, snap_masked-scaffold4165-abinit-gene-0.16, maker-scaffold1913-snap-gene-1.55, maker-scaffold3710-snap-gene-0.32, augustus_masked-scaffold2572-abinit-gene-1.5, maker-scaffold7545-augustus-gene-0.35, augustus_masked-scaffold2019-abinit-gene-0.1, augustus_masked-scaffold15171-abinit-gene-0.1, maker-scaffold214-augustus-gene-0.35, snap_masked-scaffold399-abinit-gene-0.16, maker-scaffold3062-augustus-gene-0.24, maker-scaffold2486-augustus-gene-0.25, maker-scaffold6816-augustus-gene-0.26, maker-scaffold127-augustus-gene-0.19, augustus_masked-scaffold10818-abinit-gene-1.2, maker-scaffold5995-snap-gene-1.44, maker-scaffold90-snap-gene-0.48, maker-scaffold293-snap-gene-0.53, maker-scaffold5610-augustus-gene-0.28, maker-scaffold7012-augustus-gene-0.26, snap_masked-scaffold6953-abinit-gene-0.27,
maker-scaffold3688-snap-gene-0.41, maker-scaffold4976-snap-gene-0.21, snap_masked-scaffold4011-abinit-gene-0.21, maker-scaffold587-augustus-gene-0.27, snap_masked-scaffold6281-abinit-gene-0.14, maker-scaffold1632-augustus-gene-0.35, maker-scaffold7033-augustus-gene-0.8, maker-scaffold2738-augustus-gene-0.38, maker-scaffold1027-snap-gene-1.48, maker-scaffold7615-augustus-gene-0.12, maker-scaffold333-augustus-gene-0.25, snap_masked-scaffold3795-abinit-gene-0.14, maker-scaffold3196-snap-gene-2.35, snap_masked-scaffold2283-abinit-gene-1.11, maker-scaffold6690-snap-gene-0.21, maker-scaffold574-augustus-gene-1.29, augustus_masked-scaffold7214-abinit-gene-0.6, maker-scaffold4393-snap-gene-0.27, maker-scaffold1231-snap-gene-0.38, snap_masked-scaffold3244-abinit-gene-0.12, augustus_masked-scaffold2580-abinit-gene-0.4, maker-scaffold1662-augustus-gene-0.30, maker-scaffold3133-snap-gene-0.24, augustus_masked-scaffold112-abinit-gene-0.0, maker-scaffold9276-snap-gene-0.37,
maker-scaffold7030-snap-gene-0.50, maker-scaffold1993-augustus-gene-0.31, maker-scaffold7073-snap-gene-1.18, augustus_masked-scaffold3407-abinit-gene-0.2, snap_masked-scaffold9268-abinit-gene-0.23, maker-scaffold3330-snap-gene-1.36, maker-scaffold2675-augustus-gene-0.30, augustus_masked-scaffold3578-abinit-gene-2.6, maker-scaffold240-snap-gene-0.38, maker-scaffold203-snap-gene-0.37, maker-scaffold4011-snap-gene-1.46, maker-scaffold3765-snap-gene-0.45, maker-scaffold2550-augustus-gene-0.41, maker-scaffold9577-snap-gene-0.10, maker-scaffold2724-snap-gene-0.49, maker-scaffold100-augustus-gene-0.32, maker-scaffold8360-snap-gene-0.37, maker-scaffold3695-augustus-gene-0.26, maker-scaffold5449-snap-gene-0.7, maker-scaffold4845-augustus-gene-0.15, maker-scaffold2583-snap-gene-1.22, maker-scaffold1044-snap-gene-1.53, maker-scaffold4039-augustus-gene-0.7, maker-scaffold5871-augustus-gene-0.37, maker-scaffold2777-snap-gene-1.55,
maker-scaffold8745-augustus-gene-0.24, maker-scaffold7931-augustus-gene-1.34, maker-scaffold14278-augustus-gene-0.14, maker-scaffold1579-snap-gene-0.43, maker-scaffold4798-snap-gene-1.39, maker-scaffold6798-snap-gene-0.10, maker-scaffold10083-snap-gene-0.18, snap_masked-scaffold8542-abinit-gene-0.11, maker-scaffold2788-snap-gene-3.50, maker-scaffold5477-snap-gene-0.50, maker-scaffold105-snap-gene-0.34, snap_masked-scaffold258-abinit-gene-0.34, maker-scaffold90-augustus-gene-1.53, maker-scaffold2871-augustus-gene-0.32, maker-scaffold5783-augustus-gene-0.46, maker-scaffold6791-augustus-gene-0.12, maker-scaffold698-snap-gene-0.55, maker-scaffold4607-augustus-gene-0.7, maker-scaffold7344-snap-gene-0.18, snap_masked-scaffold140-abinit-gene-0.12, maker-scaffold3842-snap-gene-1.28, maker-scaffold2961-augustus-gene-1.22, snap_masked-scaffold10799-abinit-gene-0.9, maker-scaffold4226-snap-gene-0.37, maker-scaffold8094-augustus-gene-0.15,
maker-scaffold11639-augustus-gene-0.46, maker-scaffold4892-augustus-gene-1.29, maker-scaffold5971-snap-gene-0.21, maker-scaffold7938-augustus-gene-0.21, maker-scaffold2276-snap-gene-0.24, maker-scaffold1822-augustus-gene-1.45, augustus_masked-scaffold8800-abinit-gene-1.3, maker-scaffold553-snap-gene-4.34, maker-scaffold474-augustus-gene-1.28, maker-scaffold2530-augustus-gene-0.36, maker-scaffold4723-snap-gene-0.27, augustus_masked-scaffold389-abinit-gene-1.1, maker-scaffold62-augustus-gene-1.41, maker-scaffold474-augustus-gene-0.37, maker-scaffold1889-augustus-gene-2.18, maker-scaffold4880-snap-gene-0.18, maker-scaffold3167-snap-gene-1.59, augustus_masked-scaffold7562-abinit-gene-0.7, maker-scaffold4910-snap-gene-1.36, maker-scaffold768-augustus-gene-0.33, maker-scaffold3818-snap-gene-0.33, maker-scaffold1934-snap-gene-0.58, maker-scaffold754-augustus-gene-0.29, maker-scaffold6409-augustus-gene-0.29, maker-scaffold1477-snap-gene-0.28,
augustus_masked-scaffold1098-abinit-gene-3.6, augustus_masked-scaffold150-abinit-gene-0.6, maker-scaffold1899-snap-gene-1.35

Regulon: augustus_masked-scaffold426-abinit-gene-1.3 targets
